Organism: Sorghum bicolor
Source: MapMan bin assignment (PLAZA 5.0)

Genes assigned to this bin (1):
- LOC8054385 (N-terminal acetyltransferase A complex auxiliary subunit NAA15)

MapMan bin: Protein modification > acetylation > NatA N-terminal acetylase complex > auxiliary component NAA15
Identifier: 18.2.1.2
Parent bin: Protein modification > acetylation > NatA N-terminal acetylase complex
